K4BTU1
Organism: Solanum lycopersicum

Ligands in cell-cell communication lists:
- K4BQE9: listed by PlantPhoneDB; from orthologs
- LOC101264237: listed by PlantPhoneDB; from orthologs